One subsystem of EMBL GEMs Nocardia thailandica NBRC 100428, a genome-scale metabolic model of Nocardia thailandica NBRC 100428: 5 reactions and 3 genes.
The model file names no subsystems; reactions are grouped by the subsystem or pathway that their identifiers have in BiGG, VMH, KEGG or MetaCyc, so a group may be only a fragment of its pathway.

reaction | equation | compartment | EC | gene rule | PMID
Murein polymerizing transglycosylase | 2 Undecaprenyl-diphospho-N-acetylmuramoyl-(N-acetylglucosamine)-L-ala-D-glu-meso-2,6-diaminopimeloyl-D-ala-D-ala [cytosol] => 2 H+ [cytosol] + 2 Undecaprenyl diphosphate [cytosol] + Two linked disacharide pentapeptide murein units (uncrosslinked, middle of chain) [periplasm] | several | - | WP_085999710.1 | -
Murein crosslinking transpeptidase 1A:(A2pm->D-ala) (periplasm) | Two linked disacharide pentapeptide murein units (uncrosslinked, middle of chain) => D-Alanine + Two disacharide linked murein units, pentapeptide crosslinked tetrapeptide (A2pm->D-ala) (middle of chain) | periplasm | - | WP_043646106.1 | -
Murein D,D-carboxypeptidase (murein5px4p) (periplasm) | H2O + Two disacharide linked murein units, pentapeptide crosslinked tetrapeptide (A2pm->D-ala) (middle of chain) => D-Alanine + Two disacharide linked murein units, tetrapeptide corsslinked tetrapeptide (A2pm->D-ala) (middle of chain) | periplasm | 3.4.16.4 | WP_083884842.1 | -
Murein D,D-carboxypeptidase (murein5p5p) (periplasm) | H2O + Two linked disacharide pentapeptide murein units (uncrosslinked, middle of chain) => D-Alanine + Two linked disacharide pentapeptide and tetrapeptide murein units (uncrosslinked, middle of chain) | periplasm | 3.4.16.4 | WP_083884842.1 | -
Murein D,D-carboxypeptidase (murein5p4p) (periplasm) | H2O + Two linked disacharide pentapeptide and tetrapeptide murein units (uncrosslinked, middle of chain) => D-Alanine + Two linked disacharide tetrapeptide murein units (uncrosslinked, middle of chain) | periplasm | 3.4.16.4 | WP_083884842.1 | -

Genes: WP_043646106.1, WP_083884842.1, WP_085999710.1

Subsystem: Murein Biosynthesis